L-proline degradation into L-glutamate in Providencia sneebia DSM 19967

Class: Amino-acid degradation. Proteins placed by automatic annotation (unreviewed entries).

Sub-pathway: L-glutamate from L-proline
Step 2 of 2: L-glutamate gamma-semialdehyde dehydrogenase (EC 1.2.1.88); proline dehydrogenase (EC 1.5.5.2). Genes: putA (OO7_07439, K8WM31)
  L-glutamate 5-semialdehyde + NAD(+) + H2O = L-glutamate + NADH + 2 H(+) [RHEA:30235]
  L-proline + a quinone = (S)-1-pyrroline-5-carboxylate + a quinol + H(+) [RHEA:23784]
